Organism: Sesamum indicum
Source: PlantRegMap
Method: promoter motif matches that lie in conserved elements or pass the FunTFBS conservation filter

Targets with a functional binding site (FunTFBS) (5):
LOC105168369, LOC105163985, LOC105177758, LOC105156448, LOC105161581

Targets with a motif in a conserved element (72):
LOC105173475, LOC105169658, LOC105179309, LOC105166131, LOC105156034, LOC105165843, LOC105169651, LOC105165155, LOC105168693, LOC105175324, LOC105160848, LOC105168993, LOC105165134, LOC105169759, LOC105174705, LOC105165239, LOC105180041, LOC105165575, LOC105161794, TRNAV-AAC, LOC105176486, LOC105162000, LOC105169713, LOC105178756, LOC105165236,
LOC105156416, LOC105170830, LOC105162386, LOC105162324, LOC105157255, TRNAW-CCA, LOC105161490, LOC105179908, LOC105159249, LOC105159557, LOC105179632, LOC105159841, LOC105175721, LOC105159285, LOC105179925, LOC105175883, LOC105171506, LOC105179297, TRNAH-GUG, LOC105179319, LOC105180040, LOC105158182, LOC105157213, LOC105162122, LOC105158135,
LOC105163970, LOC105174658, LOC105179313, LOC105166346, LOC105174149, LOC105162353, LOC105171243, LOC105167739, LOC105165574, LOC105165594, LOC105155361, LOC105177242, LOC105167985, LOC105168144, LOC105171833, LOC105168566, LOC105160639, LOC105162396, LOC105159755, LOC105175642, LOC105175062, LOC105167257

Regulon: LOC105163606 targets
Product: transcription factor bHLH130
